Pathway: Propanoate metabolism - Xanthomonas arboricola
KEGG pathway xar00640
Organism: Xanthomonas arboricola (Prokaryotes > Bacteria > other Gammaproteobacteria > Xanthomonas)
Derived from the reference map by orthology, which does not show that the pathway is active here.
Class: Metabolism > Carbohydrate metabolism

Methylcitrate cycle (module M00982, complete in this genome)
1. Oxaloacetate + Propanoyl-CoA <=> 2-Methylcitrate. 2-Methylcitrate + CoA <=> Propanoyl-CoA + Oxaloacetate + H2O (R00931, EC 2.3.3.5). Catalysed by 2-methylcitrate synthase: XB05_00390.
2. 2-Methylcitrate => 2-Methyl-trans-aconitate. 2-Methylcitrate <=> 2-Methyl-trans-aconitate + H2O (R11263, EC 4.2.1.117). Catalysed by 2-methylcitrate dehydratase (2-methyl-trans-aconitate forming): XB05_00395.
3. 2-Methyl-trans-aconitate <=> (Z)-But-2-ene-1,2,3-tricarboxylate (R11264, EC 5.3.3.-). Catalysed by 2-methylaconitate isomerase: XB05_00410.
4. (Z)-But-2-ene-1,2,3-tricarboxylate <=> (2S,3R)-3-Hydroxybutane-1,2,3-tricarboxylate. (2S,3R)-3-Hydroxybutane-1,2,3-tricarboxylate <=> (Z)-But-2-ene-1,2,3-tricarboxylate + H2O (R04425, EC 4.2.1.99). Catalysed by aconitate hydratase 2 / 2-methylisocitrate dehydratase: XB05_04530.
5. (2S,3R)-3-Hydroxybutane-1,2,3-tricarboxylate <=> Succinate. (2S,3R)-3-Hydroxybutane-1,2,3-tricarboxylate <=> Pyruvate + Succinate (R00409, EC 4.1.3.30). Catalysed by methylisocitrate lyase: prpB (XB05_00385).
6. Succinate => Fumarate. Quinone + Succinate <=> Hydroquinone + Fumarate (R02164, EC 1.3.5.1). Catalysed by succinate dehydrogenase flavoprotein subunit: XB05_05975; succinate dehydrogenase iron-sulfur subunit: XB05_05965; succinate dehydrogenase cytochrome b subunit: XB05_05985; succinate dehydrogenase membrane anchor subunit: XB05_05980.
7. Fumarate => (S)-Malate. (S)-Malate <=> Fumarate + H2O (R01082, EC 4.2.1.2). Catalysed by fumarate hydratase, class I: XB05_02300; fumarate hydratase, class II: aspA (XB05_02810).
8. (S)-Malate => Oxaloacetate. (S)-Malate + NAD+ <=> Oxaloacetate + NADH + H+ (R00342, EC 1.1.1.37). Catalysed by malate dehydrogenase: XB05_21865.

Further reactions
  Propenoyl-CoA <=> 3-Hydroxypropionyl-CoA. 3-Hydroxypropionyl-CoA <=> Propenoyl-CoA + H2O (R03045, EC 4.2.1.17). Catalysed by 3-hydroxyacyl-CoA dehydrogenase / enoyl-CoA hydratase / 3-hydroxybutyryl-CoA epimerase: XB05_01550.
  3-Oxopropanoate => Acetyl-CoA. 3-Oxopropanoate + CoA + NAD+ <=> Acetyl-CoA + CO2 + NADH + H+ (R00705, EC 1.2.1.18, 1.2.1.27). Catalysed by malonate-semialdehyde dehydrogenase (acetylating) / methylmalonate-semialdehyde dehydrogenase: XB05_01495.
  3-Oxopropanoate => Acetyl-CoA. 3-Oxopropanoate + CoA + NADP+ <=> Acetyl-CoA + CO2 + NADPH + H+ (R00706, EC 1.2.1.18). Catalysed by malonate-semialdehyde dehydrogenase (acetylating) / methylmalonate-semialdehyde dehydrogenase: XB05_01495.
  Propanoyl-CoA <=> Propionyladenylate. Propionyladenylate + CoA <=> AMP + Propanoyl-CoA (R00926, EC 6.2.1.1). Catalysed by acetyl-CoA synthetase: XB05_15810.
  Propionyladenylate <=> Propanoate. ATP + Propanoate <=> Diphosphate + Propionyladenylate (R01354, EC 6.2.1.1). Catalysed by acetyl-CoA synthetase: XB05_15810.
  Thiamin diphosphate + 2-Oxobutanoate => 2-(alpha-Hydroxypropyl)thiamine diphosphate. 2-Oxobutanoate + Thiamin diphosphate <=> 2-(alpha-Hydroxypropyl)thiamine diphosphate + CO2 (R10996, EC 1.2.4.4). Catalysed by 2-oxoisovalerate dehydrogenase E1 component subunit alpha: XB05_18725; 2-oxoisovalerate dehydrogenase E1 component subunit beta: XB05_18720.
  2-(alpha-Hydroxypropyl)thiamine diphosphate + Enzyme N6-(lipoyl)lysine <=> Enzyme N6-(S-propyldihydrolipoyl)lysine + Thiamin diphosphate (R10997, EC 1.2.4.4). Catalysed by 2-oxoisovalerate dehydrogenase E1 component subunit alpha: XB05_18725; 2-oxoisovalerate dehydrogenase E1 component subunit beta: XB05_18720.
  Enzyme N6-(S-propyldihydrolipoyl)lysine => Enzyme N6-(dihydrolipoyl)lysine + Propanoyl-CoA. Propanoyl-CoA + Enzyme N6-(dihydrolipoyl)lysine <=> CoA + Enzyme N6-(S-propyldihydrolipoyl)lysine (R10998, EC 2.3.1.168). Catalysed by 2-oxoisovalerate dehydrogenase E2 component (dihydrolipoyl transacylase): XB05_18710.
  Enzyme N6-(dihydrolipoyl)lysine => Enzyme N6-(lipoyl)lysine. Enzyme N6-(dihydrolipoyl)lysine + NAD+ <=> Enzyme N6-(lipoyl)lysine + NADH + H+ (R07618, EC 1.8.1.4). Catalysed by dihydrolipoyl dehydrogenase: XB05_13100, XB05_02770.
  3-Oxopropanoate <=> beta-Alanine. L-Alanine + 3-Oxopropanoate <=> Pyruvate + beta-Alanine (R00907, EC 2.6.1.18). Catalysed by beta-alanine--pyruvate transaminase: XB05_07345.
  Acetyl-CoA => Malonyl-CoA. ATP + Acetyl-CoA + HCO3- <=> ADP + Orthophosphate + Malonyl-CoA (R00742, EC 6.4.1.2). Catalysed by acetyl-CoA carboxylase, biotin carboxylase subunit: XB05_19650; acetyl-CoA carboxylase carboxyl transferase subunit alpha: XB05_02015; acetyl-CoA carboxylase carboxyl transferase subunit beta: XB05_08260; acetyl-CoA carboxylase biotin carboxyl carrier protein: XB05_19660.
  (S)-Methylmalonate semialdehyde => Propanoyl-CoA. (S)-Methylmalonate semialdehyde + CoA + NAD+ <=> Propanoyl-CoA + CO2 + NADH + H+ (R00935, EC 1.2.1.27). Catalysed by malonate-semialdehyde dehydrogenase (acetylating) / methylmalonate-semialdehyde dehydrogenase: XB05_01495.
  Succinate <=> Succinyl-CoA. ATP + Succinate + CoA <=> ADP + Orthophosphate + Succinyl-CoA (R00405, EC 6.2.1.5). Catalysed by succinyl-CoA synthetase alpha subunit: XB05_10780; succinyl-CoA synthetase beta subunit: sucC (XB05_10785).

Modules complete in this genome
  Methylcitrate cycle (M00982)
